A KEGG organism pathway
Organism: Corynebacterium halotolerans (Prokaryotes > Bacteria > Actinomycetota > Corynebacterium)
Projected from a reference pathway through KEGG orthologs, so not all of it need apply to this organism.

[Reaction sequence 1 (genes listed for only part of it)]
(1) Sulfur-carrier protein => Adenylyl-[sulfur-carrier protein]. Reaction R07459. No gene is listed for this step.
(2) Adenylyl-[sulfur-carrier protein] => Thiocarboxy-[sulfur-carrier protein]. Reaction R07461. No gene is listed for this step.
(3) New starting compound: Glycine => Iminoglycine. Glycine + Oxygen <=> Iminoglycine + Hydrogen peroxide (R07463, EC 1.4.3.19). Catalysed by glycine oxidase: A605_08935.
(4) 1-Deoxy-D-xylulose 5-phosphate + Iminoglycine + Thiocarboxy-[sulfur-carrier protein] => 2-[(2R,5Z)-2-Carboxy-4-methylthiazol-5(2H)-ylidene]ethyl phosphate. 1-Deoxy-D-xylulose 5-phosphate + Iminoglycine + Thiocarboxy-[sulfur-carrier protein] <=> 2-[(2R,5Z)-2-Carboxy-4-methylthiazol-5(2H)-ylidene]ethyl phosphate + Sulfur-carrier protein + 2 H2O (R10247, EC 2.8.1.10). Catalysed by thiazole synthase: thiG (A605_08945).
(5) 2-[(2R,5Z)-2-Carboxy-4-methylthiazol-5(2H)-ylidene]ethyl phosphate => 2-(2-Carboxy-4-methylthiazol-5-yl)ethyl phosphate. Reaction R09977. No gene is listed for this step.
(6) New starting compound: Aminoimidazole ribotide => 4-Amino-2-methyl-5-(phosphooxymethyl)pyrimidine. Reaction R03472. No gene is listed for this step.
(7) 4-Amino-2-methyl-5-(phosphooxymethyl)pyrimidine => 4-Amino-5-hydroxymethyl-2-methylpyrimidine diphosphate. ATP + 4-Amino-2-methyl-5-(phosphooxymethyl)pyrimidine <=> ADP + 4-Amino-5-hydroxymethyl-2-methylpyrimidine diphosphate (R04509, EC 2.7.4.7). Catalysed by hydroxymethylpyrimidine/phosphomethylpyrimidine kinase: A605_07180.
(8) 4-Amino-5-hydroxymethyl-2-methylpyrimidine diphosphate + 2-(2-Carboxy-4-methylthiazol-5-yl)ethyl phosphate => Thiamin monophosphate. 4-Amino-5-hydroxymethyl-2-methylpyrimidine diphosphate + 2-(2-Carboxy-4-methylthiazol-5-yl)ethyl phosphate <=> Thiamin monophosphate + Diphosphate + CO2 (R10712, EC 2.5.1.3). Catalysed by thiamine-phosphate pyrophosphorylase: thiE (A605_08930).
(9) Thiamin monophosphate => Thiamin diphosphate. ATP + Thiamin monophosphate <=> ADP + Thiamin diphosphate (R00617, EC 2.7.4.16). Catalysed by thiamine-monophosphate kinase: A605_06645.

[Reaction sequence 2 (genes listed for only part of it)]
(1) 5-(2-Hydroxyethyl)-4-methylthiazole => 4-Methyl-5-(2-phosphooxyethyl)thiazole. Reaction R04448. No gene is listed for this step.
(2) New starting compound: 4-Amino-5-hydroxymethyl-2-methylpyrimidine => 4-Amino-2-methyl-5-(phosphooxymethyl)pyrimidine. ATP + 4-Amino-5-hydroxymethyl-2-methylpyrimidine <=> ADP + 4-Amino-2-methyl-5-(phosphooxymethyl)pyrimidine (R03471, EC 2.7.1.49). Catalysed by hydroxymethylpyrimidine/phosphomethylpyrimidine kinase: A605_07180.
(3) 4-Amino-2-methyl-5-(phosphooxymethyl)pyrimidine => 4-Amino-5-hydroxymethyl-2-methylpyrimidine diphosphate. Reaction R04509 (A605_07180), as in step 7 of reaction sequence 1.
(4) 4-Amino-5-hydroxymethyl-2-methylpyrimidine diphosphate + 4-Methyl-5-(2-phosphooxyethyl)thiazole => Thiamin monophosphate. 4-Amino-5-hydroxymethyl-2-methylpyrimidine diphosphate + 4-Methyl-5-(2-phosphooxyethyl)thiazole <=> Diphosphate + Thiamin monophosphate (R03223, EC 2.5.1.3). Catalysed by thiamine-phosphate pyrophosphorylase: thiE.

[Further reactions]
Thiamin monophosphate => Thiamine. Thiamin monophosphate + H2O <=> Thiamine + Orthophosphate (R02135, EC 3.1.3.100). Catalysed by ribosome biogenesis GTPase / thiamine phosphate phosphatase: A605_03785.
Thiamin diphosphate => Thiamin monophosphate. Thiamin diphosphate + H2O <=> Thiamin monophosphate + Orthophosphate (R00615, EC 3.6.1.-). Catalysed by ribosome biogenesis GTPase / thiamine phosphate phosphatase: A605_03785.
Thiamin diphosphate => Thiamin triphosphate. Thiamin diphosphate + ADP <=> Thiamin triphosphate + AMP (R11319, EC 2.7.4.3). Catalysed by adenylate kinase: adk (A605_02665).
D-Glyceraldehyde 3-phosphate + Pyruvate => 1-Deoxy-D-xylulose 5-phosphate. Pyruvate + D-Glyceraldehyde 3-phosphate <=> 1-Deoxy-D-xylulose 5-phosphate + CO2 (R05636, EC 2.2.1.7). Catalysed by 1-deoxy-D-xylulose-5-phosphate synthase: A605_08200.
[Enzyme]-cysteine + L-Cysteine => [Enzyme]-S-sulfanylcysteine. [Enzyme]-cysteine + L-Cysteine <=> [Enzyme]-S-sulfanylcysteine + L-Alanine (R07460, EC 2.8.1.7). Catalysed by cysteine desulfurase: A605_06295.

The pathway described above: Thiamine metabolism - Corynebacterium halotolerans
KEGG pathway chn00730
Class: Metabolism > Metabolism of cofactors and vitamins
